CTP biosynthesis via de novo pathway in Psychrosphaera haliotis

Class: Pyrimidine metabolism. Proteins placed by automatic annotation (unreviewed entries).

Sub-pathway: UDP from UMP (UMPK route)
Step 1 of 1: UMP kinase (EC 2.7.4.22). Genes: pyrH (GNP35_03060, A0A6N8F4S5)
  UMP + ATP = UDP + ADP [RHEA:24400]

Sub-pathway: CTP from UDP
Step 2 of 2: CTP synthase (glutamine hydrolyzing) (EC 6.3.4.2). Genes: pyrG (GNP35_11875, A0A6N8FD45)
  UTP + L-glutamine + ATP + H2O = CTP + L-glutamate + ADP + phosphate + 2 H(+) [RHEA:26426]
  UTP + NH4(+) + ATP = CTP + ADP + phosphate + 2 H(+) [RHEA:16597]
  L-glutamine + H2O = L-glutamate + NH4(+) [RHEA:15889]
